L-phenylalanine biosynthesis in Devosia crocina

Class: Amino-acid biosynthesis. Proteins placed by automatic annotation (unreviewed entries).

Sub-pathway: phenylpyruvate from prephenate
Step 1 of 1: prephenate dehydratase (EC 4.2.1.51). Genes: SAMN05216456_2587 (A0A1I7NPK6)
  prephenate + H(+) = 3-phenylpyruvate + CO2 + H2O [RHEA:21648]
